Regulon: Thhalv10008035m.g targets
Species: Eutrema salsugineum
Database: PlantRegMap
Method: promoter scan with the factor's binding motif, no further support

Genes with the motif in their promoter (501):
Thhalv10000024m.g, Thhalv10000088m.g, Thhalv10000128m.g, Thhalv10000135m.g, Thhalv10000152m.g, Thhalv10000160m.g, Thhalv10000161m.g, Thhalv10000167m.g, Thhalv10000253m.g, Thhalv10000353m.g, Thhalv10000359m.g, Thhalv10000408m.g, Thhalv10000485m.g, Thhalv10000506m.g, Thhalv10000558m.g, Thhalv10000595m.g, Thhalv10000635m.g, Thhalv10000643m.g, Thhalv10000647m.g, Thhalv10000652m.g, Thhalv10000701m.g, Thhalv10000732m.g, Thhalv10000795m.g, Thhalv10000840m.g, Thhalv10000928m.g,
Thhalv10000967m.g, Thhalv10001001m.g, Thhalv10001166m.g, Thhalv10001180m.g, Thhalv10001275m.g, Thhalv10001309m.g, Thhalv10001325m.g, Thhalv10001426m.g, Thhalv10001477m.g, Thhalv10001548m.g, Thhalv10001596m.g, Thhalv10001597m.g, Thhalv10001680m.g, Thhalv10001731m.g, Thhalv10001830m.g, Thhalv10001847m.g, Thhalv10001858m.g, Thhalv10001874m.g, Thhalv10001945m.g, Thhalv10001991m.g, Thhalv10002045m.g, Thhalv10002070m.g, Thhalv10002079m.g, Thhalv10002190m.g, Thhalv10002285m.g,
Thhalv10002317m.g, Thhalv10002484m.g, Thhalv10002490m.g, Thhalv10002570m.g, Thhalv10002586m.g, Thhalv10002587m.g, Thhalv10002602m.g, Thhalv10002615m.g, Thhalv10002621m.g, Thhalv10002682m.g, Thhalv10002778m.g, Thhalv10002794m.g, Thhalv10002897m.g, Thhalv10002929m.g, Thhalv10003000m.g, Thhalv10003028m.g, Thhalv10003108m.g, Thhalv10003221m.g, Thhalv10003235m.g, Thhalv10003456m.g, Thhalv10003475m.g, Thhalv10003512m.g, Thhalv10003545m.g, Thhalv10003581m.g, Thhalv10003590m.g,
Thhalv10003885m.g, Thhalv10003912m.g, Thhalv10003930m.g, Thhalv10003980m.g, Thhalv10004174m.g, Thhalv10004269m.g, Thhalv10004326m.g, Thhalv10004330m.g, Thhalv10004344m.g, Thhalv10004415m.g, Thhalv10004447m.g, Thhalv10004583m.g, Thhalv10004700m.g, Thhalv10004804m.g, Thhalv10004808m.g, Thhalv10004875m.g, Thhalv10004882m.g, Thhalv10004883m.g, Thhalv10004996m.g, Thhalv10004997m.g, Thhalv10005092m.g, Thhalv10005277m.g, Thhalv10005317m.g, Thhalv10005408m.g, Thhalv10005538m.g,
Thhalv10005559m.g, Thhalv10005650m.g, Thhalv10005675m.g, Thhalv10005732m.g, Thhalv10005856m.g, Thhalv10006059m.g, Thhalv10006105m.g, Thhalv10006146m.g, Thhalv10006172m.g, Thhalv10006222m.g, Thhalv10006249m.g, Thhalv10006264m.g, Thhalv10006356m.g, Thhalv10006539m.g, Thhalv10007095m.g, Thhalv10007287m.g, Thhalv10007454m.g, Thhalv10007472m.g, Thhalv10007492m.g, Thhalv10007507m.g, Thhalv10007573m.g, Thhalv10007609m.g, Thhalv10007632m.g, Thhalv10007794m.g, Thhalv10007889m.g,
Thhalv10007899m.g, Thhalv10007965m.g, Thhalv10007988m.g, Thhalv10008035m.g, Thhalv10008042m.g, Thhalv10008080m.g, Thhalv10008154m.g, Thhalv10008303m.g, Thhalv10008428m.g, Thhalv10008481m.g, Thhalv10008591m.g, Thhalv10008633m.g, Thhalv10008788m.g, Thhalv10008841m.g, Thhalv10008894m.g, Thhalv10008900m.g, Thhalv10008928m.g, Thhalv10008935m.g, Thhalv10008937m.g, Thhalv10009006m.g, Thhalv10009067m.g, Thhalv10009349m.g, Thhalv10009433m.g, Thhalv10009459m.g, Thhalv10009495m.g,
Thhalv10009508m.g, Thhalv10009546m.g, Thhalv10009625m.g, Thhalv10009794m.g, Thhalv10009814m.g, Thhalv10009943m.g, Thhalv10009973m.g, Thhalv10009995m.g, Thhalv10010025m.g, Thhalv10010075m.g, Thhalv10010076m.g, Thhalv10010099m.g, Thhalv10010246m.g, Thhalv10010286m.g, Thhalv10010300m.g, Thhalv10010353m.g, Thhalv10010394m.g, Thhalv10010407m.g, Thhalv10010439m.g, Thhalv10010462m.g, Thhalv10010481m.g, Thhalv10010497m.g, Thhalv10010502m.g, Thhalv10010503m.g, Thhalv10010524m.g,
Thhalv10010540m.g, Thhalv10010545m.g, Thhalv10010632m.g, Thhalv10010653m.g, Thhalv10010698m.g, Thhalv10010719m.g, Thhalv10010741m.g, Thhalv10010825m.g, Thhalv10010871m.g, Thhalv10010967m.g, Thhalv10010980m.g, Thhalv10011041m.g, Thhalv10011066m.g, Thhalv10011086m.g, Thhalv10011183m.g, Thhalv10011204m.g, Thhalv10011291m.g, Thhalv10011316m.g, Thhalv10011438m.g, Thhalv10011528m.g, Thhalv10011547m.g, Thhalv10011559m.g, Thhalv10011566m.g, Thhalv10011738m.g, Thhalv10011769m.g,
Thhalv10011792m.g, Thhalv10011834m.g, Thhalv10011892m.g, Thhalv10012139m.g, Thhalv10012212m.g, Thhalv10012262m.g, Thhalv10012523m.g, Thhalv10012544m.g, Thhalv10012573m.g, Thhalv10012582m.g, Thhalv10012589m.g, Thhalv10012623m.g, Thhalv10012635m.g, Thhalv10012853m.g, Thhalv10012871m.g, Thhalv10012921m.g, Thhalv10013010m.g, Thhalv10013021m.g, Thhalv10013024m.g, Thhalv10013033m.g, Thhalv10013042m.g, Thhalv10013045m.g, Thhalv10013055m.g, Thhalv10013057m.g, Thhalv10013221m.g,
Thhalv10013242m.g, Thhalv10013264m.g, Thhalv10013278m.g, Thhalv10013320m.g, Thhalv10013357m.g, Thhalv10013374m.g, Thhalv10013377m.g, Thhalv10013444m.g, Thhalv10013482m.g, Thhalv10013521m.g, Thhalv10013548m.g, Thhalv10013614m.g, Thhalv10013759m.g, Thhalv10013888m.g, Thhalv10013896m.g, Thhalv10013972m.g, Thhalv10014114m.g, Thhalv10014142m.g, Thhalv10014330m.g, Thhalv10014359m.g, Thhalv10014410m.g, Thhalv10014545m.g, Thhalv10014651m.g, Thhalv10014661m.g, Thhalv10014669m.g,
Thhalv10014840m.g, Thhalv10014884m.g, Thhalv10015018m.g, Thhalv10015116m.g, Thhalv10015145m.g, Thhalv10015178m.g, Thhalv10015193m.g, Thhalv10015228m.g, Thhalv10015235m.g, Thhalv10015334m.g, Thhalv10015341m.g, Thhalv10015364m.g, Thhalv10015441m.g, Thhalv10015532m.g, Thhalv10015542m.g, Thhalv10015562m.g, Thhalv10015614m.g, Thhalv10015636m.g, Thhalv10015646m.g, Thhalv10015669m.g, Thhalv10015753m.g, Thhalv10015768m.g, Thhalv10015797m.g, Thhalv10015899m.g, Thhalv10015930m.g,
Thhalv10015962m.g, Thhalv10015998m.g, Thhalv10016000m.g, Thhalv10016023m.g, Thhalv10016041m.g, Thhalv10016105m.g, Thhalv10016143m.g, Thhalv10016154m.g, Thhalv10016175m.g, Thhalv10016182m.g, Thhalv10016187m.g, Thhalv10016209m.g, Thhalv10016277m.g, Thhalv10016373m.g, Thhalv10016381m.g, Thhalv10016407m.g, Thhalv10016591m.g, Thhalv10016625m.g, Thhalv10016628m.g, Thhalv10016668m.g, Thhalv10016742m.g, Thhalv10016856m.g, Thhalv10017056m.g, Thhalv10017099m.g, Thhalv10017125m.g,
Thhalv10017189m.g, Thhalv10017199m.g, Thhalv10017240m.g, Thhalv10017285m.g, Thhalv10017309m.g, Thhalv10017346m.g, Thhalv10017395m.g, Thhalv10017696m.g, Thhalv10017700m.g, Thhalv10017733m.g, Thhalv10017914m.g, Thhalv10017941m.g, Thhalv10018055m.g, Thhalv10018145m.g, Thhalv10018247m.g, Thhalv10018284m.g, Thhalv10018292m.g, Thhalv10018328m.g, Thhalv10018404m.g, Thhalv10018447m.g, Thhalv10018459m.g, Thhalv10018466m.g, Thhalv10018485m.g, Thhalv10018503m.g, Thhalv10018523m.g,
Thhalv10018560m.g, Thhalv10018694m.g, Thhalv10018729m.g, Thhalv10018747m.g, Thhalv10018770m.g, Thhalv10018789m.g, Thhalv10018870m.g, Thhalv10018912m.g, Thhalv10018918m.g, Thhalv10019008m.g, Thhalv10019067m.g, Thhalv10019089m.g, Thhalv10019101m.g, Thhalv10019116m.g, Thhalv10019118m.g, Thhalv10019244m.g, Thhalv10019341m.g, Thhalv10019348m.g, Thhalv10019396m.g, Thhalv10019461m.g, Thhalv10019766m.g, Thhalv10019877m.g, Thhalv10019955m.g, Thhalv10020013m.g, Thhalv10020039m.g,
Thhalv10020056m.g, Thhalv10020082m.g, Thhalv10020113m.g, Thhalv10020167m.g, Thhalv10020219m.g, Thhalv10020258m.g, Thhalv10020268m.g, Thhalv10020288m.g, Thhalv10020453m.g, Thhalv10020481m.g, Thhalv10020563m.g, Thhalv10020565m.g, Thhalv10020651m.g, Thhalv10020665m.g, Thhalv10020761m.g, Thhalv10020824m.g, Thhalv10020847m.g, Thhalv10020887m.g, Thhalv10021048m.g, Thhalv10021053m.g, Thhalv10021232m.g, Thhalv10021233m.g, Thhalv10021291m.g, Thhalv10021355m.g, Thhalv10021396m.g,
Thhalv10021397m.g, Thhalv10021599m.g, Thhalv10021612m.g, Thhalv10021653m.g, Thhalv10021729m.g, Thhalv10021895m.g, Thhalv10021939m.g, Thhalv10021993m.g, Thhalv10022195m.g, Thhalv10022206m.g, Thhalv10022214m.g, Thhalv10022255m.g, Thhalv10022393m.g, Thhalv10022426m.g, Thhalv10022461m.g, Thhalv10022515m.g, Thhalv10022598m.g, Thhalv10022713m.g, Thhalv10022821m.g, Thhalv10022893m.g, Thhalv10022919m.g, Thhalv10022977m.g, Thhalv10023010m.g, Thhalv10023083m.g, Thhalv10023102m.g,
Thhalv10023394m.g, Thhalv10023430m.g, Thhalv10023499m.g, Thhalv10023545m.g, Thhalv10023616m.g, Thhalv10023749m.g, Thhalv10023775m.g, Thhalv10023798m.g, Thhalv10023859m.g, Thhalv10023956m.g, Thhalv10024160m.g, Thhalv10024176m.g, Thhalv10024220m.g, Thhalv10024225m.g, Thhalv10024275m.g, Thhalv10024277m.g, Thhalv10024335m.g, Thhalv10024435m.g, Thhalv10024451m.g, Thhalv10024565m.g, Thhalv10024569m.g, Thhalv10024632m.g, Thhalv10024657m.g, Thhalv10024762m.g, Thhalv10024800m.g,
Thhalv10024804m.g, Thhalv10024853m.g, Thhalv10025066m.g, Thhalv10025168m.g, Thhalv10025255m.g, Thhalv10025299m.g, Thhalv10025460m.g, Thhalv10025538m.g, Thhalv10025600m.g, Thhalv10025646m.g, Thhalv10025735m.g, Thhalv10025802m.g, Thhalv10025955m.g, Thhalv10025987m.g, Thhalv10026080m.g, Thhalv10026102m.g, Thhalv10026108m.g, Thhalv10026141m.g, Thhalv10026169m.g, Thhalv10026255m.g, Thhalv10026316m.g, Thhalv10026329m.g, Thhalv10026330m.g, Thhalv10026416m.g, Thhalv10026434m.g,
Thhalv10026440m.g, Thhalv10026514m.g, Thhalv10026552m.g, Thhalv10026644m.g, Thhalv10026652m.g, Thhalv10026719m.g, Thhalv10026788m.g, Thhalv10026819m.g, Thhalv10026821m.g, Thhalv10026826m.g, Thhalv10026853m.g, Thhalv10026941m.g, Thhalv10027011m.g, Thhalv10027107m.g, Thhalv10027150m.g, Thhalv10027169m.g, Thhalv10027304m.g, Thhalv10027310m.g, Thhalv10027330m.g, Thhalv10027464m.g, Thhalv10027494m.g, Thhalv10027544m.g, Thhalv10027562m.g, Thhalv10027572m.g, Thhalv10027680m.g,
Thhalv10027704m.g, Thhalv10027875m.g, Thhalv10027913m.g, Thhalv10027916m.g, Thhalv10028252m.g, Thhalv10028255m.g, Thhalv10028261m.g, Thhalv10028320m.g, Thhalv10028377m.g, Thhalv10028429m.g, Thhalv10028519m.g, Thhalv10028522m.g, Thhalv10028620m.g, Thhalv10028657m.g, Thhalv10028783m.g, Thhalv10028855m.g, Thhalv10028959m.g, Thhalv10029038m.g, Thhalv10029056m.g, Thhalv10029256m.g, Thhalv10029269m.g, Thhalv10029348m.g, Thhalv10029358m.g, Thhalv10029368m.g, Thhalv10029398m.g,
Thhalv10029510m.g
